UDP-alpha-D-glucuronate biosynthesis in Inquilinus limosus

Class: Nucleotide-sugar biosynthesis. Proteins placed by automatic annotation (unreviewed entries).

Sub-pathway: UDP-alpha-D-glucuronate from UDP-alpha-D-glucose
Step 1 of 1: UDP-glucose 6-dehydrogenase (EC 1.1.1.22). Genes: BWR60_08810 (A0A211ZQN6)
  UDP-alpha-D-glucose + 2 NAD(+) + H2O = UDP-alpha-D-glucuronate + 2 NADH + 3 H(+) [RHEA:23596]
